GDP-L-fucose biosynthesis via de novo pathway in Spirobacillus cienkowskii

Class: Nucleotide-sugar biosynthesis. Proteins placed by automatic annotation (unreviewed entries).

Sub-pathway: GDP-L-fucose from GDP-alpha-D-mannose
Step 2 of 2: GDP-L-fucose synthase (EC 1.1.1.271). Genes: fcl (DCC88_11010, A0A369KRF1)
  GDP-beta-L-fucose + NADP(+) = GDP-4-dehydro-alpha-D-rhamnose + NADPH + H(+) [RHEA:18885]
